Pathway: Nicotinate and nicotinamide metabolism - Rheinheimera sp. D18
KEGG pathway rhh00760
Organism: Rheinheimera sp. D18 (Prokaryotes > Bacteria > other Gammaproteobacteria > Rheinheimera)
Genes are placed on KEGG's reference pathway by orthology. The organism may not use every step.
Class: Metabolism > Metabolism of cofactors and vitamins

NAD biosynthesis, aspartate => quinolinate => NAD (module M00115, complete in this genome)
1. L-Aspartate => Iminoaspartate. L-Aspartate + Oxygen <=> Iminoaspartate + Hydrogen peroxide (R00481, EC 1.4.3.16). Catalysed by L-aspartate oxidase: E0Z06_04145.
2. Iminoaspartate => Quinolinate. Quinolinate + 2 H2O + Orthophosphate <=> Iminoaspartate + Glycerone phosphate (R04292, EC 2.5.1.72). Catalysed by quinolinate synthase: nadA (E0Z06_04550).
3. Quinolinate => Nicotinate D-ribonucleotide. Nicotinate D-ribonucleotide + Diphosphate + CO2 <=> Quinolinate + 5-Phospho-alpha-D-ribose 1-diphosphate (R03348, EC 2.4.2.19). Catalysed by nicotinate-nucleotide pyrophosphorylase (carboxylating): E0Z06_02670.
4. Nicotinate D-ribonucleotide <=> Deamino-NAD+. ATP + Nicotinate D-ribonucleotide <=> Diphosphate + Deamino-NAD+ (R03005, EC 2.7.7.18). Catalysed by nicotinate-nucleotide adenylyltransferase: nadD (E0Z06_03350).
5. Deamino-NAD+ => NAD+. ATP + Deamino-NAD+ + Ammonia <=> AMP + Diphosphate + NAD+ (R00189, EC 6.3.1.5). Catalysed by NAD+ synthase: nadE (E0Z06_11990).

Further reactions
Succinate semialdehyde => Succinate. Succinate semialdehyde + NAD+ + H2O <=> Succinate + NADH + H+ (R00713, EC 1.2.1.16). Catalysed by succinate-semialdehyde dehydrogenase / glutarate-semialdehyde dehydrogenase: E0Z06_13425.
Succinate semialdehyde => Succinate. Succinate semialdehyde + NADP+ + H2O <=> Succinate + NADPH + H+ (R00714, EC 1.2.1.16, 1.2.1.79). Catalysed by succinate-semialdehyde dehydrogenase / glutarate-semialdehyde dehydrogenase: E0Z06_13425.
Nicotinate D-ribonucleotide => Nicotinate D-ribonucleoside. Nicotinate D-ribonucleotide + H2O <=> Nicotinate D-ribonucleoside + Orthophosphate (R03346, EC 3.1.3.5). Catalysed by 5'-nucleotidase: E0Z06_06465; 5'/3'-nucleotidase: surE (E0Z06_04265).
Nicotinate D-ribonucleoside <=> Nicotinate. Nicotinate D-ribonucleoside + Orthophosphate <=> Nicotinate + alpha-D-Ribose 1-phosphate + H+ (R02295, EC 2.4.2.1). Catalysed by purine-nucleoside phosphorylase: deoD (E0Z06_03560).
Deamino-NAD+ => Nicotinate D-ribonucleotide. Deamino-NAD+ + H2O <=> AMP + Nicotinate D-ribonucleotide (R03004, EC 3.6.1.22, 3.6.1.9). Catalysed by NAD+ diphosphatase: E0Z06_14325; nucleoside triphosphate diphosphatase: E0Z06_04220.
NAD+ => Nicotinamide D-ribonucleotide. NAD+ + H2O <=> AMP + Nicotinamide D-ribonucleotide (R00103, EC 3.6.1.22, 3.6.1.9). Catalysed by NAD+ diphosphatase: E0Z06_14325; nucleoside triphosphate diphosphatase: E0Z06_04220.
Nicotinamide D-ribonucleotide <=> NAD+. ATP + Nicotinamide D-ribonucleotide <=> Diphosphate + NAD+ (R00137, EC 2.7.7.18). Catalysed by nicotinate-nucleotide adenylyltransferase: nadD.
NAD+ => NADP+. ATP + NAD+ <=> ADP + NADP+ (R00104, EC 2.7.1.23). Catalysed by NAD+ kinase: nadK (E0Z06_03120).
NAD+ <=> NADP+. NADPH + NAD+ <=> NADP+ + NADH (R00112, EC 1.6.1.1). Catalysed by NAD(P) transhydrogenase: E0Z06_14310.
NAD+ <=> NADP+. NADPH + NAD+ + H+ <=> NADP+ + NADH + H+ (R13176, EC 7.1.1.1). Catalysed by proton-translocating NAD(P)+ transhydrogenase subunit alpha: E0Z06_02905, E0Z06_02910; proton-translocating NAD(P)+ transhydrogenase subunit beta: E0Z06_02900.
Nicotinamide D-ribonucleotide => Nicotinate D-ribonucleotide. Nicotinamide D-ribonucleotide + H2O <=> Nicotinate D-ribonucleotide + Ammonia (R02322, EC 3.5.1.42). Catalysed by nicotinamide-nucleotide amidase: E0Z06_04305.
Nicotinamide D-ribonucleotide => Nicotinamide-beta-riboside. Nicotinamide D-ribonucleotide + H2O <=> Nicotinamide-beta-riboside + Orthophosphate (R02323, EC 3.1.3.5). Catalysed by 5'-nucleotidase: E0Z06_06465; 5'/3'-nucleotidase: surE.
Nicotinamide-beta-riboside <=> Nicotinamide. Nicotinamide-beta-riboside + Orthophosphate <=> Nicotinamide + alpha-D-Ribose 1-phosphate (R02294, EC 2.4.2.1). Catalysed by purine-nucleoside phosphorylase: deoD.

Modules complete in this genome
NAD biosynthesis, aspartate => quinolinate => NAD (M00115)
